EMBL GEMs Marinilactibacillus psychrotolerans DSM 19582: Methylglyoxal Metabolism
Organism: Marinilactibacillus psychrotolerans DSM 19582
6 reactions and 9 genes.
The model file names no subsystems; reactions are grouped by the subsystem or pathway that their identifiers have in BiGG, VMH, KEGG or MetaCyc, so a group may be only a fragment of its pathway.

- Dihydroxyacetone phosphate → Methylglyoxal + Phosphate in the cytosol. Methylglyoxal synthase (EC 4.2.3.3), encoded by mgsA (can also be spontaneous).
- H+ + Methylglyoxal + NADPH → Acetol + NADP+ in the cytosol. Aldose reductase (methylglyoxal) (EC 1.1.1.-), encoded by MPS01_RS02395 or MPS01_RS06595 or MPS01_RS07380.
- H+ + Methylglyoxal + NADH → D-Lactaldehyde + NAD+ in the cytosol. D-Lactaldehyde:NAD+ 1-oxidoreductase (EC 1.1.1.79), encoded by MPS01_RS07185.
- H+ + D-Lactaldehyde + NADH ⇌ (R)-Propane-1,2-diol + NAD+ in the cytosol. Lacaldehyde reductase (R-propane-1,2-diol forming) (EC 1.1.1.77), encoded by fucO.
- Reduced glutathione + Methylglyoxal → (R)-S-Lactoylglutathione in the cytosol. Lactoylglutathione lyase (EC 4.4.1.5), encoded by gloA or gloA or gloA2.
- H2O + (R)-S-Lactoylglutathione → Reduced glutathione + H+ + D-Lactate in the cytosol. Hydroxyacylglutathione hydrolase (EC 3.1.2.6), encoded by gloB.

Genes: MPS01_RS02395, MPS01_RS06595, MPS01_RS07380, gloB, MPS01_RS07185, fucO, gloA, gloA2, mgsA